Organism: Lotus japonicus
Source: MapMan bin assignment (MapMan store resource 543)

Genes assigned to this bin (2):
- lotjagi3g1v0489800
- lotjagi6g1v0062700

MapMan bin: Phytohormone action > signalling peptides > NCRP (non-cysteine-rich-peptide) category > DVL/ROT-peptide activity > DVL/RTFL-precursor polypeptide
Identifier: 11.10.1.6.1
Parent bin: Phytohormone action > signalling peptides > NCRP (non-cysteine-rich-peptide) category > DVL/ROT-peptide activity
